Biosynthesis of unsaturated fatty acids - Shewanella maritima
KEGG pathway smai01040
Organism: Shewanella maritima (Prokaryotes > Bacteria > other Gammaproteobacteria > Shewanella)
Derived from the reference map by orthology, which does not show that the pathway is active here.
Class: Metabolism > Lipid metabolism

Reactions:
Palmitoyl-CoA => Hexadecanoic acid. Palmitoyl-CoA + H2O <=> CoA + Hexadecanoic acid (R01274, EC 3.1.2.2, 3.1.2.20, 3.1.2.-). Catalysed by acyl-CoA thioesterase I: EXU30_17080; acyl-CoA thioesterase II: tesB (EXU30_15805).
Stearoyl-CoA => Oleoyl-CoA. Stearoyl-CoA + 2 Ferrocytochrome b5 + Oxygen + 2 H+ <=> Oleoyl-CoA + 2 Ferricytochrome b5 + 2 H2O (R02222, EC 1.14.19.1). Catalysed by stearoyl-CoA desaturase (Delta-9 desaturase): EXU30_09500.
Palmitoyl-CoA => Palmitoleoyl-CoA. Palmitoyl-CoA + 2 Ferrocytochrome b5 + Oxygen + 2 H+ <=> Palmitoleoyl-CoA + 2 Ferricytochrome b5 + 2 H2O (R12173, EC 1.14.19.1). Catalysed by stearoyl-CoA desaturase (Delta-9 desaturase): EXU30_09500.
